Organism: Pseudooceanicola sediminis. Proteins placed by automatic annotation (unreviewed entries).

Member: dTDP-4-dehydrorhamnose 3,5-epimerase (EC 5.1.3.13). Genes: rfbC (DL237_11525, A0A399IZP5)
  dTDP-4-dehydro-6-deoxy-alpha-D-glucose = dTDP-4-dehydro-beta-L-rhamnose [RHEA:16969]
Member: dTDP-4-dehydrorhamnose reductase (EC 1.1.1.133). Genes: rfbD (DL237_11515, A0A399J1Y7)
  dTDP-beta-L-rhamnose + NADP(+) = dTDP-4-dehydro-beta-L-rhamnose + NADPH + H(+) [RHEA:21796]

Pathway: dTDP-L-rhamnose biosynthesis (carbohydrate biosynthesis) in Pseudooceanicola sediminis.
